# Tryptophan metabolism - Methylobacterium mesophilicum
KEGG pathway mmes00380
Organism: Methylobacterium mesophilicum (Prokaryotes > Bacteria > Alphaproteobacteria > Methylobacterium)
The steps and any description are KEGG's general ones. This genome's genes are matched to them by orthology.
Class: Metabolism > Amino acid metabolism

Reactions:
3-Hydroxyanthranilate => Cinnavalininate. 2 3-Hydroxyanthranilate + 4 Oxygen <=> Cinnavalininate + 2 Superoxide + 2 Hydrogen peroxide + 2 H+ (R02670, EC 1.11.1.21, 1.11.1.6). Catalysed by catalase: MMSR116_26565, MMSR116_27750; catalase-peroxidase: katG (MMSR116_19255).
Indole-3-acetaldehyde => Indole-3-acetate. Indole-3-acetaldehyde + NAD+ + H2O <=> Indole-3-acetate + NADH + H+ (R02678, EC 1.2.1.3). Catalysed by aldehyde dehydrogenase (NAD+): MMSR116_11620, MMSR116_27405.
(Indol-3-yl)acetamide => Indole-3-acetate. (Indol-3-yl)acetamide + H2O <=> Indole-3-acetate + Ammonia (R03096, EC 3.5.1.4). Catalysed by amidase: MMSR116_08610, MMSR116_26765, MMSR116_29825, MMSR116_29945.
3-Indoleacetonitrile => Indole-3-acetate. 3-Indoleacetonitrile + 2 H2O <=> Indole-3-acetate + Ammonia (R03093, EC 3.5.5.1). Catalysed by nitrilase: MMSR116_00720, MMSR116_00750.
3-Indoleacetonitrile => (Indol-3-yl)acetamide. (Indol-3-yl)acetamide <=> 3-Indoleacetonitrile + H2O (R04020, EC 4.2.1.84). Catalysed by nitrile hydratase subunit alpha: nthA (MMSR116_20545); nitrile hydratase subunit beta: nthB (MMSR116_20550).
3-Hydroxykynurenamine => 4,8-Dihydroxyquinoline. 3-Hydroxykynurenamine + Oxygen <=> 4,8-Dihydroxyquinoline + Ammonia + Hydrogen peroxide (R04907, EC 1.4.3.4). Catalysed by monoamine oxidase: MMSR116_08460, MMSR116_18915, MMSR116_19865.
2-Oxoadipate => Glutaryl-CoA. 2-Oxoadipate + CoA + NAD+ <=> Glutaryl-CoA + CO2 + NADH + H+ (R01933, EC 1.2.1.-). Catalysed by dihydrolipoyl dehydrogenase: lpdA (MMSR116_02745), MMSR116_20665, MMSR116_21010, lpdA (MMSR116_26200); 2-oxoglutarate dehydrogenase E2 component (dihydrolipoamide succinyltransferase): odhB (MMSR116_20655).
Glutaryl-CoA => Crotonoyl-CoA. Glutaryl-CoA + Electron-transferring flavoprotein <=> Crotonoyl-CoA + Reduced electron-transferring flavoprotein + CO2 (R02488, EC 1.3.8.6). Catalysed by glutaryl-CoA dehydrogenase: MMSR116_03325.
Crotonoyl-CoA => (S)-3-Hydroxybutanoyl-CoA. (S)-3-Hydroxybutanoyl-CoA <=> Crotonoyl-CoA + H2O (R03026, EC 4.2.1.17). Catalysed by enoyl-CoA hydratase: MMSR116_25910; 3-hydroxyacyl-CoA dehydrogenase / enoyl-CoA hydratase / 3-hydroxybutyryl-CoA epimerase: MMSR116_10700.
(S)-3-Hydroxybutanoyl-CoA => Acetoacetyl-CoA. (S)-3-Hydroxybutanoyl-CoA + NAD+ <=> Acetoacetyl-CoA + NADH + H+ (R01975, EC 1.1.1.35). Catalysed by 3-hydroxyacyl-CoA dehydrogenase / enoyl-CoA hydratase / 3-hydroxybutyryl-CoA epimerase: MMSR116_10700.
Acetoacetyl-CoA => Acetyl-CoA. 2 Acetyl-CoA <=> CoA + Acetoacetyl-CoA (R00238, EC 2.3.1.9). Catalysed by acetyl-CoA C-acetyltransferase: MMSR116_07635, MMSR116_10715, MMSR116_19380, MMSR116_28875.
5-Hydroxykynurenamine => 4,6-Dihydroxyquinoline. 5-Hydroxykynurenamine + H2O + Oxygen <=> 4,6-Dihydroxyquinoline + Ammonia + Hydrogen peroxide + H2O (R04908, EC 1.4.3.4). Catalysed by monoamine oxidase: MMSR116_08460, MMSR116_18915, MMSR116_19865.
Serotonin => 5-Hydroxyindoleacetaldehyde. Serotonin + H2O + Oxygen <=> 5-Hydroxyindoleacetaldehyde + Ammonia + Hydrogen peroxide (R02908, EC 1.4.3.4). Catalysed by monoamine oxidase: MMSR116_08460, MMSR116_18915, MMSR116_19865.
5-Hydroxyindoleacetaldehyde => 5-Hydroxyindoleacetate. 5-Hydroxyindoleacetaldehyde + NAD+ + H2O <=> 5-Hydroxyindoleacetate + H+ + NADH (R04903, EC 1.2.1.3). Catalysed by aldehyde dehydrogenase (NAD+): MMSR116_11620, MMSR116_27405.
Tryptamine => Indole-3-acetaldehyde. Tryptamine + H2O + Oxygen <=> Indole-3-acetaldehyde + Ammonia + Hydrogen peroxide (R02173, EC 1.4.3.4). Catalysed by monoamine oxidase: MMSR116_08460, MMSR116_18915, MMSR116_19865.

Compounds on the reference map, across all species:
Acetyl-CoA; L-Tryptophan; Anthranilate; 2-Oxoadipate; L-Kynurenine; Indolepyruvate; Acetoacetyl-CoA; Tryptamine; Indole; Glutaryl-CoA; 3-Hydroxyanthranilate; Indole-3-acetaldehyde; 5-Hydroxy-L-tryptophan; Serotonin; Crotonoyl-CoA; Indole-3-acetate; Indole-3-ethanol; N-Acetylserotonin; 7,8-Dihydroxykynurenate; (S)-3-Hydroxybutanoyl-CoA; 7,8-Dihydro-7,8-dihydroxykynurenate; 4-(2-Aminophenyl)-2,4-dioxobutanoate; Melatonin; 4-Hydroxy-2-quinolinecarboxylic acid; 2-Aminophenol; 2-Aminophenoxazin-3-one; N-Acetylisatin; 2-Aminomuconate; N-Acetylindoxyl; Xanthurenic acid; (Indol-3-yl)acetamide; L-Formylkynurenine; 2,3-Dihydroxyindole; Indole-3-acetaldehyde oxime; 3-Indoleacetonitrile; 3-Hydroxy-L-kynurenine; (Indol-3-yl)glycolaldehyde; gamma-Oxalocrotonate; 2-Formylaminobenzaldehyde; Quinolinate; 2-Aminomuconate semialdehyde; 2-Amino-3-carboxymuconate semialdehyde; 5-Hydroxyindoleacetaldehyde; 5-Hydroxyindoleacetate; 3-Hydroxykynurenamine; 4,8-Dihydroxyquinoline; 5-Hydroxykynurenamine; 4,6-Dihydroxyquinoline; Cinnavalininate; 5-(3'-Carboxy-3'-oxopropenyl)-4,6-dihydroxypicolinate; Formyl-N-acetyl-5-methoxykynurenamine; 6-Hydroxymelatonin; 3-Methylindolepyruvate; 4-(2-Amino-3-hydroxyphenyl)-2,4-dioxobutanoate; 5-Hydroxyindolepyruvate; Formyl-5-hydroxykynurenamine; 5-Hydroxy-N-formylkynurenine; 5-Hydroxykynurenine; 4-(2-Amino-5-hydroxyphenyl)-2,4-dioxobutanoate; Formylanthranilate; 5-(2'-Formylethyl)-4,6-dihydroxypicolinate; 5-(2'-Carboxyethyl)-4,6-dihydroxypicolinate; 5-(3'-Carboxy-3'-oxopropyl)-4,6-dihydroxypicolinate; Indoxyl; 5-Methoxytryptamine; 5-Methoxyindoleacetate; 6-Hydroxykynurenate; 8-Methoxykynurenate; 3-Methoxyanthranilate; 5-Hydroxyindoleacetylglycine; 3-Methyldioxyindole; 2-Formaminobenzoylacetate; Glucobrassicin; N-Methylserotonin; N-Methyltryptamine; Skatole; Picolinic acid; Indolylmethylthiohydroximate; Indolylmethyl-desulfoglucosinolate; S-(Indolylmethylthiohydroximoyl)-L-cysteine; N-Hydroxyl-tryptamine; (R)-(Indol-3-yl)lactate; 2-Oxoindole-3-acetate; Didemethylasterriquinone D

Related pathways:
Glycolysis / Gluconeogenesis; Benzoate degradation; Phenylalanine, tyrosine and tryptophan biosynthesis; Aminobenzoate degradation; Nicotinate and nicotinamide metabolism
